# Cell wall organisation > hemicellulose > heteromannan > modification and degradation

Organism: Oryza sativa ssp. indica
Source: MapMan bin assignment (PLAZA 5.0)

Cell wall organisation > hemicellulose > heteromannan > modification and degradation > mannan O-acetyltransferase (MOAT) (2):
OsR498G0510020300.01, OsR498G0612645500.01

Cell wall organisation > hemicellulose > heteromannan > modification and degradation > endo-beta-1,4-mannanase (9):
- OsR498G0307311400.01
- OsR498G1220836100.01
- OsR498G0101985200.01
- OsR498G0101703900.01
- OsR498G0510481500.01
- OsR498G0307311000.01
- OsR498G0612245300.01
- OsR498G1119330000.01
- OsR498G0204830000.01

Identifier: 21.2.3.2
Parent bin: Cell wall organisation > hemicellulose > heteromannan
Child terms with annotated genes: Cell wall organisation > hemicellulose > heteromannan > modification and degradation > mannan O-acetyltransferase (MOAT) (2); Cell wall organisation > hemicellulose > heteromannan > modification and degradation > endo-beta-1,4-mannanase (9)
